Fructose and mannose metabolism in Clostridium hungatei DSM 14427
Subsystem of EMBL GEMs Clostridium hungatei DSM 14427, a genome-scale metabolic model of Clostridium hungatei DSM 14427. It holds 4 reactions and 7 genes.
The model file names no subsystems; reactions are grouped by the subsystem or pathway that their identifiers have in BiGG, VMH, KEGG or MetaCyc, so a group may be only a fragment of its pathway.

reaction | equation | compartment | EC | gene rule | PMID
D Fructose 1 phosphate D glyceraldehyde 3 phosphate lyase | D-Fructose 1-phosphate ⇌ Dihydroxyacetone phosphate + D-Glyceraldehyde | cytosol | 4.1.2.13 | WP_080064306.1 | -
Mannose 1 phosphate guanylyltransferase | GTP + H+ + D-Mannose 1-phosphate → GDP-D-mannose + Diphosphate | cytosol | 2.7.7.13 | WP_080063267.1 or WP_080063961.1 | -
L-rhamnose transport via proton symport | H+ [extracellular space] + L-Rhamnose [extracellular space] → H+ [cytosol] + L-Rhamnose [cytosol] | several | - | - | -
D sorbitol dehydrogenase  D fructose producing | NAD+ + D-Sorbitol → D-Fructose + H+ + NADH | cytosol | 1.1.1.15 | WP_080063453.1 or WP_080065702.1 or WP_080065703.1 or WP_080065722.1 | -

Genes: WP_080064306.1, WP_080063267.1, WP_080063961.1, WP_080063453.1, WP_080065702.1, WP_080065703.1, WP_080065722.1